5-phospho-alpha-D-ribose 1-diphosphate biosynthesis in Desulfitobacterium dichloroeliminans LMG P-21439

Class: Metabolic intermediate biosynthesis. Proteins placed by automatic annotation (unreviewed entries).

Sub-pathway: 5-phospho-alpha-D-ribose 1-diphosphate from D-ribose 5-phosphate (route I)
Step 1 of 1: ribose-phosphate diphosphokinase (EC 2.7.6.1). Genes: prs (Desdi_0056, L0F1B7)
  D-ribose 5-phosphate + ATP = 5-phospho-alpha-D-ribose 1-diphosphate + AMP + H(+) [RHEA:15609]

Not placed at a step:
Member: phosphopentomutase (EC 5.4.2.7). Genes: deoB (Desdi_2394, L0FA40)
  alpha-D-ribose 1-phosphate = D-ribose 5-phosphate [RHEA:18793]
  2-deoxy-alpha-D-ribose 1-phosphate = 2-deoxy-D-ribose 5-phosphate [RHEA:27658]
